L-aspartate degradation II

Organism: Hordeum vulgare subsp. vulgare
Source: BarleyCyc enzyme list, placed on PMN pathways by enzyme name (computationally predicted pathway/genome database)

Reactions in order:
1. L-aspartate + 2-oxoglutarate <=> oxaloacetate + L-glutamate (EC 2.6.1.1; ASPAMINOTRANS-RXN)
   enzyme: aspartate transaminase, encoded by HORVU.MOREX.r3.5HG0495190, HORVU.MOREX.r3.3HG0290290, HORVU.MOREX.r3.6HG0541580, HORVU.MOREX.r3.1HG0075570, HORVU.MOREX.r3.7HG0718900, HORVU.MOREX.r3.6HG0624630
2. oxaloacetate + NADH + H+ <=> (S)-malate + NAD+ (EC 1.1.1.37; MALATE-DEH-RXN)
   enzyme: malate dehydrogenase, encoded by HORVU.MOREX.r3.3HG0275990, HORVU.MOREX.r3.3HG0285860, HORVU.MOREX.r3.3HG0288030, HORVU.MOREX.r3.5HG0513810, HORVU.MOREX.r3.1HG0029730, HORVU.MOREX.r3.1HG0043190, HORVU.MOREX.r3.1HG0082380, HORVU.MOREX.r3.5HG0421360, HORVU.MOREX.r3.1HG0090930, HORVU.MOREX.r3.7HG0721800, HORVU.MOREX.r3.3HG0236850

Genes (17): HORVU.MOREX.r3.5HG0495190, HORVU.MOREX.r3.3HG0290290, HORVU.MOREX.r3.6HG0541580, HORVU.MOREX.r3.1HG0075570, HORVU.MOREX.r3.7HG0718900, HORVU.MOREX.r3.6HG0624630, HORVU.MOREX.r3.3HG0275990, HORVU.MOREX.r3.3HG0285860, HORVU.MOREX.r3.3HG0288030, HORVU.MOREX.r3.5HG0513810, HORVU.MOREX.r3.1HG0029730, HORVU.MOREX.r3.1HG0043190, HORVU.MOREX.r3.1HG0082380, HORVU.MOREX.r3.5HG0421360, HORVU.MOREX.r3.1HG0090930, HORVU.MOREX.r3.7HG0721800, HORVU.MOREX.r3.3HG0236850

Identifier: MALATE-ASPARTATE-SHUTTLE-PWY
Pathway class: Generation of Precursor Metabolites and Energy
Evidence in the reference record: computational

Summary (from the reference record of this pathway):
In this eukaryotic route of aspartate degradation, aspartate is converted to malate as part of the reversible malate-aspartate shuttle. This pathway spans the mitochondrial and cytoplasmic spaces, transferring reducing equivalents across the mitochondrial membrane. It is one of several shuttle mechanisms used to transfer electrons from cytosolic NADH produced by glycolysis into the mitochondrion, because NADH itself cannot cross the inner mitochondrial membrane. Inside the mitochondrion, NADH can be oxidized by the electron transport chain to produce ATP.

In the cytosolic reactions of this shuttle shown here, oxaloacetate produced by transamination of aspartate is reduced to malate by electrons from NADH. Malate is transported into the mitochondrial matrix via the malate-α-ketoglutarate carrier. There, malate is oxidized by NAD+ back to oxaloacetate, forming NADH. Mitochondrial oxaloacetate (which also does not readily cross the inner mitochondrial membrane) is transaminated to aspartate, which can be transported back to the cytosol via the glutamate-aspartate carrier. In the cytosol, oxaloacetate is regenerated by transamination of aspartate. Because this shuttle is reversible, electrons from NADH are brought into the mitochondrion when the NADH/NAD+ ratio is higher in the cytosol than in the mitochondrial matrix. The malate-aspartate shuttle yields approximately 3 molecules of ATP per molecule of cytosolic NADH [Voet04].

In mammals, this shuttle is found in liver, heart and kidney. The malate-aspartate shuttle may be present in fungi [PMID 14622413]. In plants, however, a malate/oxaloacetate shuttle has been described [PMID 14671011].

In another route of aspartate degradation in eukaryotes and prokaryotes, aspartate is converted to the corresponding keto acid, oxaloacetate (a TCA cycle I (prokaryotic) intermediate), by the transamination reaction shown here (see pathway L-aspartate degradation I). This reversible reaction also biosynthesizes aspartate (see pathway L-aspartate biosynthesis). In addition, aspartate is a precursor for many other compounds including lysine, threonine, methionine and NAD+ (see aspartate superpathway and pathway L-aspartate biosynthesis). In mammals and most land vertebrates, aspartate can also be degraded by entering the urea cycle at the point of citrulline, and is ultimately converted to fumarate (see pathway urea cycle). In prokaryotes, aspartate can be degraded to fumarate by aspartate ammonia-lyase (see pathway L-glutamate degradation II).
